Organism: Thauera MZ1T, genome GCF_000021765.1 (Betaproteobacteria); 6 of 12 orthologous groups of one pathway present.

- CpaB, Flp/Tad pilus assembly protein CpaB/RcpC (COG3745): TMZ1T_RS12855 (WP_004298695.1, 286 aa)
- CpaC, Flp/Tad pilus assembly secretin CpaC/RcpA (COG4964): TMZ1T_RS12860 (WP_012585613.1, 479 aa)
- CpaF, Flp/Tad pilus assembly ATPase CpaF/TadA (COG4962): TMZ1T_RS12865 (WP_012585614.1, 474 aa)
- TadB, Flp/Tad pilus assembly platform protein TadB (COG4965): TMZ1T_RS12870 (WP_012585615.1, 289 aa)
- TadC, Flp/Tad pilus assembly platform protein TadC (COG2064): TMZ1T_RS12875 (WP_012585616.1, 301 aa)
- TadD, Flp/Tad pilus assembly pilotin TadD, contains TPR repeats (COG5010): TMZ1T_RS17535 (WP_012586043.1, 571 aa), TMZ1T_RS19910 (WP_012592891.1, 359 aa), TMZ1T_RS21545 (WP_261789185.1, 330 aa)
Not found in this genome: CpaA (COG4960), CpaE (COG4963), Flp (COG3847), RcpB (COG6008), TadE (COG4961), TadF (COG6007)

Pathway or system: Flp/Tad pili.
